Human cytomegalovirus infection - Camelus bactrianus (Bactrian camel)
KEGG pathway cbai05163
Organism: Camelus bactrianus (Bactrian camel) (Eukaryotes > Animals > Mammals > Artiodactyla)
The steps and any description are KEGG's general ones. This genome's genes are matched to them by orthology.
Class: Human Diseases > Infectious disease: viral

Human cytomegalovirus (HCMV) is an enveloped, double-stranded DNA virus that is a member of beta-herpesvirus family. HCMV is best known for causing significant morbidity and mortality in immunocompromised populations. As with other herpesviruses, HCMV gB and gH/gL envelope glycoproteins are essential for virus entry. HCMV gB could activate the PDGFRA, and induce activation of the oncogenic PI3-K/AKT pathway. Though it is unlikely that HCMV by itself can act as an oncogenic factor, HCMV may have an oncomodulatory role, to catalyze an oncogenic process that has already been initiated. US28, one of the four HCMV-encoded vGPCRs (US27, US28, UL33 and UL78), also has a specific role in the oncomodulatory properties. In addition, HCMV has developed numerous mechanisms for manipulating the host immune system. The virally encoded US2, US3, US6 and US11 gene products all interfere with major histocompatibility complex (MHC) class I antigen presentation. HCMV encodes several immediate early (IE) antiapoptotic proteins (IE1, IE2, vMIA and vICA). These proteins might avoid immune clearance of infected tumor cells by cytotoxic lymphocytes and NK cells.

Interactions and regulation (reference wiring, genes placed by orthology)
PDGFRA activates PIK3CA group (PIK3CA, PIK3CD, PIK3CB, PIK3R2, PIK3R1, PIK3R3) and GRB2.
GRB2 activates SOS2/SOS1.
SOS2/SOS1 activates HRAS/KRAS/NRAS.
HRAS/KRAS/NRAS activates RAF1.
RAF1 activates MAP2K1/MAP2K2 by phosphorylation.
MAP2K1/MAP2K2 activates MAPK3/MAPK1 by phosphorylation.
MAPK3/MAPK1 activates ELK1 and SP1.
PIK3CA group activates Phosphatidylinositol-3,4,5-trisphosphate.
Phosphatidylinositol-3,4,5-trisphosphate activates AKT1/AKT3/AKT2.
AKT1/AKT3/AKT2 activates IKBKG/CHUK/IKBKB by phosphorylation.
AKT1/AKT3/AKT2 inhibits the complex of TSC2 + TSC1.
The complex of TSC2 + TSC1 inhibits RHEB.
RHEB activates MTOR.
MTOR activates RPS6KB2/RPS6KB1 by phosphorylation.
IKBKG/CHUK/IKBKB indirectly activates NFKB1/RELA.
EGFR activates GRB2.
EGFR indirectly activates PIK3CA group.
TNF activates TNFRSF1A.
TNFRSF1A activates the complex of RIPK1 + TRADD + TRAF5 + TRAF2.
The complex of RIPK1 + TRADD + TRAF5 + TRAF2 activates CHUK/IKBKB/IKBKG.
CHUK/IKBKB/IKBKG phosphorylates NFKBIA.
NFKBIA dissociates from NFKB1/RELA.
NFKB1/RELA induces expression of CCL2, CCL5, CXCL8 and IL6.
The complex of ITGAV + ITGB3 activates SRC.
SRC activates RAC1/RAC2/RAC3.
RAC1/RAC2/RAC3 inhibits RHOA.
CGAS activates Cyclic GMP-AMP.
Cyclic GMP-AMP activates STING1.
STING1 activates TBK1.
TBK1 activates IRF3 by phosphorylation.
IRF3 induces expression of 105061913 [IFNA] group (105061913 [IFNA], 105082393 [IFNA], 105061875 [IFNA], 105061876 [IFNA], 105061880 [IFNA]) and IFNB1.
IL1B activates IL1R1.
IL1R1 indirectly activates CHUK/IKBKB/IKBKG.
GNB1 group (GNB1, GNB2, GNB3, GNB4, GNB5, GNG3, GNG4, GNG8, GNG11, GNG14, GNG13, GNGT1, 105069319 [GNG4]) activates PIK3CA group.
AKT1/AKT3/AKT2 activates CHUK/IKBKB/IKBKG by phosphorylation.
GNAQ/GNA11 activates PLCB2 group (PLCB2, PLCB4, PLCB1, PLCB3).
PLCB2 group activates D-myo-Inositol 1,4,5-trisphosphate and Diacylglycerol.
D-myo-Inositol 1,4,5-trisphosphate activates ITPR1/ITPR2/ITPR3.
Calcium cation activates CALM1 group (CALM1, CALM2, CALM3, CALML4, CALML6, 105074723 [CALM]).
CALM1 group binds PPP3CB/PPP3CA/PPP3CC.
PPP3CB/PPP3CA/PPP3CC activates NFATC1 group (NFATC1, NFATC2, NFATC3, NFATC4) by dephosphorylation.
NFATC1 group induces expression of CXCL8 and PTGS2.
PTGS2 indirectly activates Prostaglandin E2.
Prostaglandin E2 activates PTGER2/PTGER3/PTGER4.
PTGER2/PTGER3/PTGER4 activates GNAS/105071802 [GNAS], GNAI2 group (GNAI2, GNAI1, GNAI3, GNAO1) and GNB1 group.
PIK3CA group indirectly activates AKT1/AKT3/AKT2.
AKT1/AKT3/AKT2 inhibits GSK3B.
GSK3B inhibits CTNNB1.
CTNNB1 induces expression of CCND1 and MYC.
GNAI2 group inhibits ADCY1 group (ADCY1, ADCY2, ADCY3, ADCY4, ADCY5, ADCY6, ADCY7, ADCY8, ADCY9).
ADCY1 group indirectly activates PRKACB/PRKACA.
PRKACB/PRKACA indirectly activates CTNNB1.
GNAS/105071802 [GNAS] activates ADCY1 group.
GNA12/GNA13/105067606 [GNA12] activates ARHGEF1 group (ARHGEF1, ARHGEF11, ARHGEF12, AKAP13).
ARHGEF1 group activates RHOA.
RHOA activates ROCK1/ROCK2.
ROCK1/ROCK2 activates CTNNB1.
IL6 activates IL6R.
IL6R activates JAK1.
JAK1 activates STAT3.
STAT3 induces expression of CCND1, PTGS2 and VEGFA.
GNB1 group activates PLCB2 group.
GNB1 group indirectly activates RHOA.
RHOA indirectly activates MAP2K6.
MAP2K6 activates MAPK13 group (MAPK13, MAPK14, MAPK12, MAPK11).
MAPK13 group indirectly activates CREB1 group (CREB1, ATF2, ATF4, CREB3L1, CREB3L3, CREB3L4, CREB3L2, CREB3, CREB5, ATF6B).
CXCL12 activates CXCR4.
CXCR4 activates GNB1 group.
PRKACB/PRKACA activates CREB1 group.
Calcium cation activates PRKCA/PRKCB/PRKCG.
PRKCA/PRKCB/PRKCG indirectly activates PTK2B.
PTK2B activates the complex of PTK2 + CRKL/CRK + BCAR1 + PXN.
IL10RA/IL10RB activates JAK1.
The complex of TAP1/TAP2 + TAPBP binds the complex of PDIA3 + CALR.
The complex of PDIA3 + CALR binds 105074080 [MHC1] group (105074080 [MHC1], 105074082 [MHC1], 105074083 [MHC1], 105074084 [MHC1], 105074117 [MHC1], 105065248 [MHC1], 105061640 [MHC1]).
105074080 [MHC1] group binds B2M.
MDM2 inhibits TP53.
TP53 induces expression of CDKN1A.
CDKN1A inhibits the complex of CDK4/CDK6 + CCND1.
The complex of CDK4/CDK6 + CCND1 phosphorylates RB1.
RB1 dissociates from E2F1/E2F2/E2F3.
CCL5 activates CCR1/CCR3/CCR5.
TNFRSF1A binds TRADD.
TRADD activates FADD.
FADD activates CASP8.
CASP8 activates BID and CASP3.
BID activates BAX and BAK1.
BAK1 activates CYCS/105065989 [CYC].
CYCS/105065989 [CYC] activates CASP9.
CASP9 activates CASP3.
BAX activates CYCS/105065989 [CYC].
FASLG activates FAS.
FAS activates FADD.

Genes
PDGFRA (105077672): platelet-derived growth factor receptor alpha [K04363; EC 2.7.10.1]
PIK3CA (105063312): LOW QUALITY PROTEIN: phosphatidylinositol 4,5-bisphosphate 3-kinase catalytic subunit alpha isoform [K00922; EC 2.7.1.153]
PIK3CD (105071167): LOW QUALITY PROTEIN: phosphatidylinositol 4,5-bisphosphate 3-kinase catalytic subunit delta isoform [K00922; EC 2.7.1.153]
PIK3CB (105066839): LOW QUALITY PROTEIN: phosphatidylinositol 4,5-bisphosphate 3-kinase catalytic subunit beta isoform [K00922; EC 2.7.1.153]
PIK3R2 (105082679): phosphatidylinositol 3-kinase regulatory subunit beta [K02649]
PIK3R1 (105064416): phosphatidylinositol 3-kinase regulatory subunit alpha [K02649]
PIK3R3 (105065663): phosphatidylinositol 3-kinase regulatory subunit gamma [K02649]
AKT1 (105079975): RAC-alpha serine/threonine-protein kinase [K04456; EC 2.7.11.1]
AKT3 (105083596): RAC-gamma serine/threonine-protein kinase [K04456; EC 2.7.11.1]
AKT2 (105062855): RAC-beta serine/threonine-protein kinase [K04456; EC 2.7.11.1]
TSC1 (105069721): hamartin [K07206]
TSC2 (105064853): tuberin [K07207]
RHEB (105067026): GTP-binding protein Rheb [K07208]
MTOR (105070974): serine/threonine-protein kinase mTOR [K07203; EC 2.7.11.1]
RPS6KB2 (105070333): ribosomal protein S6 kinase beta-2 isoform X1 [K04688; EC 2.7.11.1]
RPS6KB1 (105065845): ribosomal protein S6 kinase beta-1 isoform X1 [K04688; EC 2.7.11.1]
CHUK (105081887): inhibitor of nuclear factor kappa-B kinase subunit alpha [K04467; EC 2.7.11.10]
IKBKB (105071245): inhibitor of nuclear factor kappa-B kinase subunit beta [K07209; EC 2.7.11.10]
IKBKG (105076053): NF-kappa-B essential modulator [K07210]
IKBKG (105076396): inhibitor of nuclear factor kappa-B kinase subunit gamma [K07210]
NFKB1 (105067913): nuclear factor NF-kappa-B p105 subunit isoform X1 [K02580]
RELA (105070689): transcription factor p65 [K04735]
EGFR (105067674): epidermal growth factor receptor [K04361; EC 2.7.10.1]
GRB2 (105065653): growth factor receptor-bound protein 2 [K04364]
SOS2 (105078489): son of sevenless homolog 2 [K03099]
SOS1 (105078987): son of sevenless homolog 1 [K03099]
HRAS (105069943): GTPase HRas isoform X1 [K02833]
KRAS (105062297): GTPase KRas [K07827]
NRAS (105079555): GTPase NRas [K07828]
RAF1 (105067475): RAF proto-oncogene serine/threonine-protein kinase isoform X1 [K04366; EC 2.7.11.1]
MAP2K1 (105069422): dual specificity mitogen-activated protein kinase kinase 1 [K04368; EC 2.7.12.2]
MAP2K2 (105078209): dual specificity mitogen-activated protein kinase kinase 2 [K04369; EC 2.7.12.2]
MAPK3 (105082839): mitogen-activated protein kinase 3 [K04371; EC 2.7.11.24]
MAPK1 (105069349): mitogen-activated protein kinase 1 [K04371; EC 2.7.11.24]
ELK1 (105079378): ETS domain-containing protein Elk-1 [K04375]
SP1 (105076285): transcription factor Sp1 [K04684]
ITGAV (105072910): integrin alpha-V [K06487]
ITGB3 (105069802): integrin beta-3 [K06493]
SRC (105073493): proto-oncogene tyrosine-protein kinase Src [K05704; EC 2.7.10.2]
RAC1 (105077365): ras-related C3 botulinum toxin substrate 1 [K04392]
RAC2 (105073153): ras-related C3 botulinum toxin substrate 2 [K07860]
RAC3 (105065540): ras-related C3 botulinum toxin substrate 3 [K07861]
RHOA (105080261): transforming protein RhoA [K04513]
CGAS (105064893): cyclic GMP-AMP synthase [K17834; EC 2.7.7.86]
STING1 (105082187): stimulator of interferon genes protein isoform X1 [K12654]
TBK1 (105081359): serine/threonine-protein kinase TBK1 isoform X1 [K05410; EC 2.7.11.10]
IRF3 (105062642): interferon regulatory factor 3 [K05411]
105061913: interferon alpha [K05414]
105082393: interferon alpha [K05414]
105061875: interferon alpha [K05414]
105061876: interferon alpha [K05414]
105061880: interferon alpha [K05414]
IFNB1 (105061881): interferon beta [K05415]
TNF (105074074): tumor necrosis factor [K03156]
TNFRSF1A (105071112): tumor necrosis factor receptor superfamily member 1A [K03158]
RIPK1 (105079771): receptor-interacting serine/threonine-protein kinase 1 isoform X1 [K02861; EC 2.7.11.1]
TRADD (105074812): tumor necrosis factor receptor type 1-associated DEATH domain protein [K03171]
TRAF5 (105064517): TNF receptor-associated factor 5 [K09849]
TRAF2 (105068625): TNF receptor-associated factor 2 [K03173; EC 2.3.2.27]
IL1B (105072137): interleukin-1 beta [K04519]
IL1R1 (105072217): interleukin-1 receptor type 1 [K04386]
NFKBIA (105079152): NF-kappa-B inhibitor alpha [K04734]
CCL2 (105081283): C-C motif chemokine 2 [K14624]
CCL5 (105064286): C-C motif chemokine 5 [K12499]
CXCL8 (105080383): interleukin-8 [K10030]
IL6 (105079801): interleukin-6 [K05405]
GNB1 (105071051): guanine nucleotide-binding protein G(I)/G(S)/G(T) subunit beta-1 [K04536]
GNB2 (105067755): guanine nucleotide-binding protein G(I)/G(S)/G(T) subunit beta-2 [K04537]
GNB3 (105071086): guanine nucleotide-binding protein G(I)/G(S)/G(T) subunit beta-3 [K07825]
GNB4 (105063316): guanine nucleotide-binding protein subunit beta-4 isoform X1 [K04538]
GNB5 (105080494): guanine nucleotide-binding protein subunit beta-5 [K04539]
GNG3 (105070137): guanine nucleotide-binding protein G(I)/G(S)/G(O) subunit gamma-3 [K04540]
GNG4 (105075111): guanine nucleotide-binding protein G(I)/G(S)/G(O) subunit gamma-4 [K04541]
105069319: guanine nucleotide-binding protein G(I)/G(S)/G(O) subunit gamma-4-like [K04541]
GNG8 (105062549): guanine nucleotide-binding protein G(I)/G(S)/G(O) subunit gamma-8 isoform X1 [K04544]
GNG11 (105082939): guanine nucleotide-binding protein G(I)/G(S)/G(O) subunit gamma-11 [K04546]
GNG14 (105068344): guanine nucleotide-binding protein G(I)/G(S)/G(O) subunit gamma-7 [K04347]
GNG13 (105065706): guanine nucleotide-binding protein G(I)/G(S)/G(O) subunit gamma-13 [K04547]
GNGT1 (105082944): guanine nucleotide-binding protein G(T) subunit gamma-T1 [K04548]
GNAQ (105067298): guanine nucleotide-binding protein G(q) subunit alpha [K04634]
GNA11 (105078179): guanine nucleotide-binding protein subunit alpha-11 [K04635]
PLCB2 (105077045): 1-phosphatidylinositol 4,5-bisphosphate phosphodiesterase beta-2 [K05858; EC 3.1.4.11]
PLCB4 (105082996): 1-phosphatidylinositol 4,5-bisphosphate phosphodiesterase beta-4 [K05858; EC 3.1.4.11]
PLCB1 (105082997): 1-phosphatidylinositol 4,5-bisphosphate phosphodiesterase beta-1 isoform X1 [K05858; EC 3.1.4.11]
PLCB3 (105070632): 1-phosphatidylinositol 4,5-bisphosphate phosphodiesterase beta-3 [K05858; EC 3.1.4.11]
ITPR1 (105074761): LOW QUALITY PROTEIN: inositol 1,4,5-trisphosphate receptor type 1 [K04958]
ITPR2 (105062304): inositol 1,4,5-trisphosphate receptor type 2 isoform X1 [K04959]
ITPR3 (105064212): inositol 1,4,5-trisphosphate receptor type 3 [K04960]
105074723: calmodulin-like [K02183]
CALM1 (105079857): calmodulin [K02183]
CALM2 (105079032): calmodulin [K02183]
CALM3 (105062547): calmodulin [K02183]
CALML4 (105069522): calmodulin-like protein 4 [K02183]
CALML6 (105071194): LOW QUALITY PROTEIN: calmodulin-like protein 6 [K02183]
PPP3CB (105075369): serine/threonine-protein phosphatase 2B catalytic subunit beta isoform isoform X1 [K04348; EC 3.1.3.16]
PPP3CA (105067906): serine/threonine-protein phosphatase 2B catalytic subunit alpha isoform [K04348; EC 3.1.3.16]
PPP3CC (105068979): serine/threonine-protein phosphatase 2B catalytic subunit gamma isoform isoform X1 [K04348; EC 3.1.3.16]
NFATC1 (105069046): nuclear factor of activated T-cells, cytoplasmic 1 [K04446]
NFATC2 (105071843): nuclear factor of activated T-cells, cytoplasmic 2 [K17332]
NFATC3 (105074856): nuclear factor of activated T-cells, cytoplasmic 3 [K17333]
NFATC4 (105068820): nuclear factor of activated T-cells, cytoplasmic 4 isoform X1 [K17334]
PTGS2 (105083396): prostaglandin G/H synthase 2 [K11987; EC 1.14.99.1]
GNAI2 (105080234): guanine nucleotide-binding protein G(i) subunit alpha-2 [K04630]
GNAI1 (105062385): guanine nucleotide-binding protein G(i) subunit alpha-1 [K04630]
GNAI3 (105063651): guanine nucleotide-binding protein G(k) subunit alpha [K04630]
GNAO1 (105078712): guanine nucleotide-binding protein G(o) subunit alpha [K04534]
ADCY1 (105080525): adenylate cyclase type 1 [K08041; EC 4.6.1.1]
ADCY2 (105081234): adenylate cyclase type 2 [K08042; EC 4.6.1.1]
ADCY3 (105063873): adenylate cyclase type 3 isoform X1 [K08043; EC 4.6.1.1]
ADCY4 (105068818): adenylate cyclase type 4 [K08044; EC 4.6.1.1]
ADCY5 (105081635): adenylate cyclase type 5 [K08045; EC 4.6.1.1]
ADCY6 (105076187): adenylate cyclase type 6 [K08046; EC 4.6.1.1]
ADCY7 (105074271): adenylate cyclase type 7 isoform X1 [K08047; EC 4.6.1.1]
ADCY8 (105082946): adenylate cyclase type 8 [K08048; EC 4.6.1.1]
ADCY9 (105064797): adenylate cyclase type 9 [K08049; EC 4.6.1.1]
PRKACB (105075498): cAMP-dependent protein kinase catalytic subunit beta isoform X1 [K04345; EC 2.7.11.11]
PRKACA (105068302): cAMP-dependent protein kinase catalytic subunit alpha isoform X1 [K04345; EC 2.7.11.11]
105064291: regakine-1-like [K05408]
105064292: C-C motif chemokine 3-like [K05408]
105064293: C-C motif chemokine 4 [K12964]
CX3CL1 (105078688): fractalkine isoform X1 [K05508]
GNA12 (105078210): LOW QUALITY PROTEIN: guanine nucleotide-binding protein subunit alpha-12 [K04346]
105067606: LOW QUALITY PROTEIN: guanine nucleotide-binding protein subunit alpha-12-like [K04346]
GNA13 (105063934): guanine nucleotide-binding protein subunit alpha-13 [K04639]
ARHGEF1 (105062465): rho guanine nucleotide exchange factor 1 isoform X1 [K12330]
ARHGEF11 (105068229): LOW QUALITY PROTEIN: rho guanine nucleotide exchange factor 11 [K12331]
ARHGEF12 (105067864): rho guanine nucleotide exchange factor 12 [K07532]
AKAP13 (105075203): LOW QUALITY PROTEIN: A-kinase anchor protein 13 [K16529]
ROCK1 (105071393): rho-associated protein kinase 1 isoform X1 [K04514; EC 2.7.11.39]
ROCK2 (105076019): rho-associated protein kinase 2 isoform X1 [K17388; EC 2.7.11.39]
CTNNB1 (105061760): catenin beta-1 [K02105]
PTGER2 (105074575): prostaglandin E2 receptor EP2 subtype [K04259]
PTGER3 (105075540): prostaglandin E2 receptor EP3 subtype isoform X1 [K04260]
PTGER4 (105070771): LOW QUALITY PROTEIN: prostaglandin E2 receptor EP4 subtype [K04261]
105071802: guanine nucleotide-binding protein G(s) subunit alpha [K04632]
GNAS (105071803): neuroendocrine secretory protein 55 [K04632]
GSK3B (105081598): glycogen synthase kinase-3 beta isoform X1 [K03083; EC 2.7.11.26]
CCND1 (105070367): G1/S-specific cyclin-D1 [K04503]
MYC (105082940): myc proto-oncogene protein [K04377]
IL6R (105068250): interleukin-6 receptor subunit alpha [K05055]
JAK1 (105064618): tyrosine-protein kinase JAK1 isoform X1 [K11217; EC 2.7.10.2]
STAT3 (105080116): signal transducer and activator of transcription 3 [K04692]
VEGFA (105083818): vascular endothelial growth factor A [K05448]
MAP2K6 (105063918): dual specificity mitogen-activated protein kinase kinase 6 isoform X1 [K04433; EC 2.7.12.2]
MAPK13 (105064175): mitogen-activated protein kinase 13 [K04441; EC 2.7.11.24]
MAPK14 (105064176): mitogen-activated protein kinase 14 isoform X1 [K04441; EC 2.7.11.24]
MAPK12 (105070806): mitogen-activated protein kinase 12 isoform X1 [K04441; EC 2.7.11.24]
MAPK11 (105070807): mitogen-activated protein kinase 11 [K04441; EC 2.7.11.24]
CREB1 (105072963): cyclic AMP-responsive element-binding protein 1 isoform X1 [K05870]
ATF2 (105073454): cyclic AMP-dependent transcription factor ATF-2 [K04450]
ATF4 (105073101): cyclic AMP-dependent transcription factor ATF-4 [K04374]
CREB3L1 (105076770): cyclic AMP-responsive element-binding protein 3-like protein 1 [K09048]
CREB3L3 (105078379): cyclic AMP-responsive element-binding protein 3-like protein 3 [K09048]
CREB3L4 (105068196): cyclic AMP-responsive element-binding protein 3-like protein 4 isoform X1 [K09048]
CREB3L2 (105063046): cyclic AMP-responsive element-binding protein 3-like protein 2 [K09048]
CREB3 (105067333): LOW QUALITY PROTEIN: cyclic AMP-responsive element-binding protein 3 [K09048]
CREB5 (105082021): cyclic AMP-responsive element-binding protein 5 isoform X1 [K09047]
ATF6B (105074031): cyclic AMP-dependent transcription factor ATF-6 beta [K09049]
CXCL12 (105078516): stromal cell-derived factor 1 isoform X1 [K10031]
CXCR4 (105083390): C-X-C chemokine receptor type 4 [K04189]
PRKCA (105063941): protein kinase C alpha type [K02677; EC 2.7.11.13]
PRKCB (105073669): LOW QUALITY PROTEIN: protein kinase C beta type [K19662; EC 2.7.11.13]
PRKCG (105074322): protein kinase C gamma type [K19663; EC 2.7.11.13]
PTK2B (105063850): protein-tyrosine kinase 2-beta isoform X1 [K05871; EC 2.7.10.2]
PTK2 (105074777): focal adhesion kinase 1 [K05725; EC 2.7.10.2]
BCAR1 (105078652): LOW QUALITY PROTEIN: breast cancer anti-estrogen resistance protein 1 [K05726]
CRKL (105070566): crk-like protein [K04438]
CRK (105071519): adapter molecule crk [K04438]
PXN (105080562): paxillin [K05760]
IL10RA (105067828): LOW QUALITY PROTEIN: interleukin-10 receptor subunit alpha [K05134]
IL10RB (105070235): interleukin-10 receptor subunit beta isoform X1 [K05135]
CXCR2 (105064000): LOW QUALITY PROTEIN: C-X-C chemokine receptor type 2-like [K05050]
CCR1 (105061818): C-C chemokine receptor type 1 [K04176]
CCR3 (105078726): LOW QUALITY PROTEIN: C-C chemokine receptor type 3 [K04178]
CCR5 (105078728): C-C chemokine receptor type 5 [K04180]
TAP1 (105064241): antigen peptide transporter 1 [K05653; EC 7.4.2.14]
TAP2 (105064243): antigen peptide transporter 2 [K05654; EC 7.4.2.14]
TAPBP (105064223): tapasin [K08058]
PDIA3 (105076963): protein disulfide-isomerase A3 [K08056; EC 5.3.4.1]
CALR (105068326): calreticulin [K08057]
105074080: HLA class I histocompatibility antigen, alpha chain G-like isoform X1 [K06751]
105074082: patr class I histocompatibility antigen, A-2 alpha chain-like [K06751]
105074083: LOW QUALITY PROTEIN: histocompatibility antigen-related [K06751]
105074084: BOLA class I histocompatibility antigen, alpha chain BL3-7-like [K06751]
105074117: saoe class I histocompatibility antigen, A alpha chain-like isoform X1 [K06751]
105065248: HLA class I histocompatibility antigen, Cw-8 alpha chain-like [K06751]
105061640: putative HLA class I histocompatibility antigen, alpha chain H [K06751]
B2M (105076977): beta-2-microglobulin [K08055]
MDM2 (105081337): E3 ubiquitin-protein ligase Mdm2 isoform X1 [K06643; EC 2.3.2.27]
TP53 (105077515): cellular tumor antigen p53 [K04451]
CDKN1A (105064166): cyclin-dependent kinase inhibitor 1 [K06625]
CDK4 (105062140): cyclin-dependent kinase 4 [K02089; EC 2.7.11.22]
CDK6 (105083000): cyclin-dependent kinase 6 [K02091; EC 2.7.11.22]
RB1 (105066145): retinoblastoma-associated protein [K06618]
E2F1 (105073627): transcription factor E2F1 [K17454]
E2F2 (105071122): transcription factor E2F2 [K09389]
E2F3 (105061681): transcription factor E2F3 [K06620]
FASLG (105070302): tumor necrosis factor ligand superfamily member 6 isoform X1 [K04389]
FAS (105081852): tumor necrosis factor receptor superfamily member 6 isoform X1 [K04390]
FADD (105070436): FAS-associated death domain protein [K02373]
CASP8 (105082299): caspase-8 isoform X1 [K04398; EC 3.4.22.61]
BID (105076073): BH3-interacting domain death agonist isoform X1 [K04726]
BAX (105062612): apoptosis regulator BAX isoform X1 [K02159]
BAK1 (105064215): bcl-2 homologous antagonist/killer isoform X1 [K14021]
CYCS (105079817): cytochrome c [K08738]
105065989: cytochrome c [K08738]
CASP9 (105070945): caspase-9 [K04399; EC 3.4.22.62]
CASP3 (105067685): caspase-3 [K02187; EC 3.4.22.56]

Compounds on the reference map, across all species
Calcium cation; Diacylglycerol; Prostaglandin E2; D-myo-Inositol 1,4,5-trisphosphate; Phosphatidylinositol-3,4,5-trisphosphate; Cyclic GMP-AMP

Related pathways
Arachidonic acid metabolism; Proteasome; MAPK signaling pathway; NF-kappa B signaling pathway; Cell cycle; mTOR signaling pathway; PI3K-Akt signaling pathway; Apoptosis; Antigen processing and presentation; Cytosolic DNA-sensing pathway; JAK-STAT signaling pathway; TNF signaling pathway; Regulation of actin cytoskeleton
